Valine, leucine and isoleucine biosynthesis - Legionella antarctica
KEGG pathway lant00290
Organism: Legionella antarctica (Prokaryotes > Bacteria > other Gammaproteobacteria > Legionella)
The steps and any description are KEGG's general ones. This genome's genes are matched to them by orthology.
Only part of this genome's gene assignments is listed here.
Class: Metabolism > Amino acid metabolism

Reactions
  Pyruvate => (S)-2-Acetolactate. (S)-2-Acetolactate + CO2 <=> 2 Pyruvate (R00226, EC 2.2.1.6). Catalysed by acetolactate synthase I/II/III large subunit: alsS (TUM19329_07740).
  2-Oxobutanoate => (S)-2-Aceto-2-hydroxybutanoate. Pyruvate + 2-Oxobutanoate <=> (S)-2-Aceto-2-hydroxybutanoate + CO2 (R08648, EC 2.2.1.6). Catalysed by acetolactate synthase I/II/III large subunit: alsS.
  3-Methyl-2-oxobutanoic acid => L-Valine. L-Valine + H2O + NAD+ <=> 3-Methyl-2-oxobutanoic acid + Ammonia + NADH + H+ (R01434, EC 1.4.1.9). Catalysed by leucine dehydrogenase: TUM19329_28250.
  (S)-3-Methyl-2-oxopentanoic acid => L-Isoleucine. L-Isoleucine + NAD+ + H2O <=> (S)-3-Methyl-2-oxopentanoic acid + Ammonia + NADH + H+ (R02196, EC 1.4.1.9). Catalysed by leucine dehydrogenase: TUM19329_28250.
  L-Leucine <=> 4-Methyl-2-oxopentanoate. L-Leucine + H2O + NAD+ <=> 4-Methyl-2-oxopentanoate + Ammonia + NADH + H+ (R01088, EC 1.4.1.9). Catalysed by leucine dehydrogenase: TUM19329_28250.
